Organism: Ananas comosus
Source: PineappleCyc enzyme list, placed on PMN pathways by enzyme name (computationally predicted pathway/genome database)

Reaction steps:
1. S-adenosyl-L-methionine + O-phosphoethanolamine => H+ + S-adenosyl-L-homocysteine + N-methylethanolamine phosphate (EC 2.1.1.103)
   enzyme: phosphoethanolamine N-methyltransferase, encoded by Aco010128, Aco002360, Aco018336, Aco007743, Aco027042, Aco015431
2. S-adenosyl-L-methionine + N-methylethanolamine phosphate => H+ + N-dimethylethanolamine phosphate + S-adenosyl-L-homocysteine (EC 2.1.1.103)
   no enzyme is linked to this step in the database
3. S-adenosyl-L-methionine + N-dimethylethanolamine phosphate => H+ + phosphocholine + S-adenosyl-L-homocysteine (EC 2.1.1.103)
   no enzyme is linked to this step in the database
4. H+ + phosphocholine + CTP => CDP-choline + diphosphate (EC 2.7.7.15)
   enzyme: CTP:phosphocholine cytidylyltransferase, encoded by Aco017001, Aco006595, Aco015987
5. a 1,2-diacyl-sn-glycerol + CDP-choline => a phosphatidylcholine + CMP + H+ (EC 2.7.8.2)
   enzyme: diacylglycerol cholinephosphotransferase, encoded by Aco014256, Aco009167, Aco025397

Genes (12): Aco010128, Aco002360, Aco018336, Aco007743, Aco027042, Aco015431, Aco017001, Aco006595, Aco015987, Aco014256, Aco009167, Aco025397

Pathway name: phosphatidylcholine biosynthesis II

Identifier: PWY4FS-2
Pathway class: Phosphatidylcholine Biosynthesis
Evidence in the reference record: experimental
References: PMID 11115895, 16666464, 16666397, 7998981

Summary (from the reference record of this pathway):
Phosphatidylcholine is one of the major constituents of membrane phospholipids (see superpathway of phospholipid biosynthesis II (plants)). The phosphatidylcholine biosynthetic pathways vary among different organisms. There are at least four alternative routes have been reported in plants. Two additional routes were reported in animals[PMID 438165] and bacteria[PMID 10858449]. 1) The Kennedy pathway (phosphatidylcholine biosynthesis I) depends on choline kinase and on the availability of choline. 2) The second pathway (depicted here) depends on three consecutive N-methylation steps that are carried out on phospho-bases, phosphoethanolamine, phospho-N-methylethanolamine, and phospho-N-dimethylethanolamine. 3) The third pathway (phosphatidylcholine biosynthesis III) depends on an initial N-methylation with phospho-base phosphoethanolamine, and followed by two downstream N-methylations on phosphatidyl-bases, phosphatidyl-N-methylethanolamine and phosphatidyl-N-dimethylethanolamine. In plants, phosphatidyl-N-methylethanolamine is believed to be derived from CDP-methylethanolamine, whereas in animals, it is a direct methylation product from phosphatidylethanolamine[PMID 438165]. 4) The forth pathway (phosphatidylcholine biosynthesis IV) depends on two N-methylations with phospho-base phosphoethanolamine and phospho-N-methylethanolamine, followed by a downstream N-methylation on phosphatidyl-base phosphatidyl-N-dimethylethanolamine. Radio tracer experiments with crude cell extracts suggested such a pathway in Lemna and carrot[PMID 16666464], but not in soybean. An Arabidopsis gene (AtNMT1) was isolated through functional complementation of a yeast mutant deficient in phosphatidylcholine. Assay of the AtNMT1 recombinant enzyme indicated that it catalyzes three sequential methylations of phosphoethanolamine to form phosphocholine[PMID 11115895].
